Arginine and proline metabolism in Microlunatus phosphovorus NM 1
Subsystem of EMBL GEMs Microlunatus phosphovorus NM 1, a genome-scale metabolic model of Microlunatus phosphovorus NM 1. It holds 32 reactions and 36 genes.
The model file names no subsystems; reactions are grouped by the subsystem or pathway that their identifiers have in BiGG, VMH, KEGG or MetaCyc, so a group may be only a fragment of its pathway.

reaction | equation | compartment | EC | gene rule | PMID
ACODA: Acetylornithine deacetylase | N2-Acetyl-L-ornithine + H2O → Acetate + Ornithine | cytosol | 3.5.1.16 | WP_013863508.1 | -
OCBT: Ornithine carbamoyltransferase | Carbamoyl phosphate + Ornithine ⇌ L-Citrulline + H+ + Phosphate | cytosol | 2.1.3.3 | WP_013862622.1 | -
ARGSS: Argininosuccinate synthase | L-Aspartate + ATP + L-Citrulline → AMP + N(omega)-(L-Arginino)succinate + H+ + Diphosphate | cytosol | 6.3.4.5 | WP_013865568.1 | -
ARGSL: Argininosuccinate lyase | N(omega)-(L-Arginino)succinate ⇌ L-Arginine + Fumarate | cytosol | 4.3.2.1 | WP_013862624.1 or WP_013865568.1 | -
ARGDC: Arginine decarboxylase | L-Arginine + H+ → Agmatine + CO2 | cytosol | 4.1.1.19 | WP_013861653.1 or WP_013864385.1 | -
AGMT: Agmatinase | Agmatine + H2O → Putrescine + Urea | cytosol | 3.5.3.11 | - | -
PTRCTA: Putrescine Transaminase | 2-Oxoglutarate + Putrescine → 4-Aminobutanal + L-Glutamate | cytosol | 2.6.1.82 | WP_041790946.1 | -
ACGS: N-acetylglutamate synthase | Acetyl-CoA + L-Glutamate → N-Acetyl-L-glutamate + CoA + H+ | cytosol | 2.3.1.1 | WP_013862619.1 | -
ACGK: Acetylglutamate kinase | N-Acetyl-L-glutamate + ATP → N-Acetyl-L-glutamyl 5-phosphate + ADP | cytosol | 2.7.2.8 | WP_013862620.1 | -
AGPR: N-acetyl-g-glutamyl-phosphate reductase | N-Acetyl-L-glutamate 5-semialdehyde + NADP+ + Phosphate ⇌ N-Acetyl-L-glutamyl 5-phosphate + H+ + NADPH | cytosol | 1.2.1.38 | WP_013862617.1 | -
ACOTA: Acetylornithine transaminase | N2-Acetyl-L-ornithine + 2-Oxoglutarate ⇌ N-Acetyl-L-glutamate 5-semialdehyde + L-Glutamate | cytosol | 2.6.1.11 | WP_013862621.1 or WP_013863291.1 | -
NACODA: N-acetylornithine deacetylase | N-Acetyl-L-glutamate 5-semialdehyde + H2O → Acetate + L-Glutamate 5-semialdehyde | cytosol | - | WP_013863508.1 | -
G5SADs: L-glutamate 5-semialdehyde dehydratase (spontaneous) | L-Glutamate 5-semialdehyde → 1-Pyrroline-5-carboxylate + H+ + H2O | cytosol | - | none (spontaneous) | -
P5CD: 1-pyrroline-5-carboxylate dehydrogenase | 1-Pyrroline-5-carboxylate + 2 H2O + NAD+ → L-Glutamate + H+ + NADH | cytosol | 1.5.1.12 | WP_013865898.1 | -
GLU5K: Glutamate 5-kinase | ATP + L-Glutamate → ADP + L-Glutamate 5-phosphate | cytosol | 2.7.2.11 | WP_013864476.1 | -
G5SD: Glutamate-5-semialdehyde dehydrogenase | L-Glutamate 5-phosphate + H+ + NADPH → L-Glutamate 5-semialdehyde + NADP+ + Phosphate | cytosol | 1.2.1.41 | WP_013864465.1 | -
G5SD2: Glutamate 5 semialdehyde dehydrogenase | L-Glutamate 5-phosphate + H+ + NADH → L-Glutamate 5-semialdehyde + NAD+ + Phosphate | cytosol | 1.2.1.41 | WP_013864465.1 | -
P5CR: Pyrroline-5-carboxylate reductase | 1-Pyrroline-5-carboxylate + 2 H+ + NADPH → NADP+ + L-Proline | cytosol | 1.5.1.2 | WP_013865589.1 or WP_013865652.1 | -
PROD2: Proline dehydrogenase | FAD + L-Proline → 1-Pyrroline-5-carboxylate + FADH2 + H+ | cytosol | 1.5.99.8 | WP_013865900.1 | -
P5CRx: Pyrroline-5-carboxylate reductase(nadh) | 1-Pyrroline-5-carboxylate + 2 H+ + NADH → NAD+ + L-Proline | cytosol | 1.5.99.8 | WP_013865652.1 | -
ARUH: L Arginine pyruvate transaminase | L-Arginine + Pyruvate ⇌ L-Alanine + 2-Oxoarginine | cytosol | 2.6.1.84 | WP_013861877.1 | -
OARGDC: Oxoarginine decarboxylase | H+ + 2-Oxoarginine → CO2 + 4-Guanidinobutanal | cytosol | 4.1.1.75 | WP_013866115.1 | -
GDBTALDH: 4 Guanidinobutanoate | H2O + NAD+ + 4-Guanidinobutanal → 2 H+ + NADH + 4 Guanidinobutanoate | cytosol | 1.2.1.54 | WP_013863344.1 | -
GUDBUTNAH: 4-Guanidinobutanoate amidinohydrolase | H2O + 4 Guanidinobutanoate → 4-Aminobutanoate + Urea | cytosol | 3.5.3.7 | WP_013862472.1 | -
ABTA: 4-aminobutyrate transaminase | 4-Aminobutanoate + 2-Oxoglutarate → L-Glutamate + Succinic semialdehyde | cytosol | 2.6.1.19 | WP_013862222.1 or WP_013864383.1 | -
SSALx: Succinate-semialdehyde dehydrogenase (NAD) | H2O + NAD+ + Succinic semialdehyde → 2 H+ + NADH + Succinate | cytosol | 1.2.1.24 | WP_013862589.1 or WP_013863294.1 or WP_013864382.1 or WP_083843912.1 or (WP_013862121.1 and WP_013863294.1) | -
SSALy: Succinate-semialdehyde dehydrogenase (NADP) | H2O + NADP+ + Succinic semialdehyde → 2 H+ + NADPH + Succinate | cytosol | 1.2.1.79 | WP_013862121.1 or WP_013862589.1 or WP_013863044.1 or WP_013863294.1 or WP_013864382.1 or (WP_013862121.1 and WP_013863294.1) | -
ORNCD: Ornithine cyclodeaminase | Ornithine → Ammonium + L-Proline | cytosol | 4.3.1.12 | WP_013861127.1 or WP_013864404.1 | -
ORNDC: Ornithine Decarboxylase | H+ + Ornithine → CO2 + Putrescine | cytosol | 4.1.1.17 | WP_013861653.1 | -
ORNTA: Ornithine transaminase | 2-Oxoglutarate + Ornithine → L-Glutamate + L-Glutamate 5-semialdehyde | cytosol | 2.6.1.13 | WP_041790946.1 or WP_049804796.1 | -
AMPTASEPG: Aminopeptidase (pro-gly) | H2O + L-Prolinylglycine → Glycine + L-Proline | cytosol | - | WP_083843895.1 | -
CBPS: Carbamoyl-phosphate synthase (glutamine-hydrolysing) | 2 ATP + L-Glutamine + H2O + Bicarbonate → 2 ADP + Carbamoyl phosphate + L-Glutamate + 2 H+ + Phosphate | cytosol | 6.3.5.5 | WP_013863521.1 or WP_013863522.1 | -

Genes: WP_013862222.1, WP_013864383.1, WP_013862620.1, WP_013862619.1, WP_013863508.1, WP_013862621.1, WP_013863291.1, WP_013862617.1, WP_083843895.1, WP_013861653.1, WP_013864385.1, WP_013862624.1, WP_013865568.1, WP_013861877.1, WP_013863521.1, WP_013863522.1, WP_013864465.1, WP_013863344.1, WP_013864476.1, WP_013862472.1, WP_013866115.1, WP_013862622.1, WP_013861127.1, WP_013864404.1, WP_041790946.1, WP_049804796.1, WP_013865898.1, WP_013865589.1, WP_013865652.1, WP_013865900.1, WP_013862589.1, WP_013863294.1, WP_013864382.1, WP_083843912.1, WP_013862121.1, WP_013863044.1